Dopamine biosynthesis in Corythaixoides concolor

Class: Catecholamine biosynthesis. Proteins placed by automatic annotation (unreviewed entries).

Other members. Genes: Th_1 (CORCON_R09835, A0A7L0FP88)
